Organism: Streptomyces longwoodensis. Proteins placed by automatic annotation (unreviewed entries).

Sub-pathway: L-threonine from L-aspartate
Step 1 of 5: aspartate kinase (EC 2.7.2.4). Genes: AQJ30_32190 (A0A101QPU7)
  L-aspartate + ATP = 4-phospho-L-aspartate + ADP [RHEA:23776]
Step 2 of 5: aspartate-semialdehyde dehydrogenase (EC 1.2.1.11). Genes: asd (AQJ30_21500, A0A101QUS1)
  L-aspartate 4-semialdehyde + phosphate + NADP(+) = 4-phospho-L-aspartate + NADPH + H(+) [RHEA:24284]
Step 3 of 5: homoserine dehydrogenase (EC 1.1.1.3). Genes: AQJ30_22785 (A0A117QM92)
  L-homoserine + NAD(+) = L-aspartate 4-semialdehyde + NADH + H(+) [RHEA:15757]
  L-homoserine + NADP(+) = L-aspartate 4-semialdehyde + NADPH + H(+) [RHEA:15761]
Step 4 of 5: homoserine kinase (EC 2.7.1.39). Genes: thrB (AQJ30_22795, A0A101QTW0)
  L-homoserine + ATP = O-phospho-L-homoserine + ADP + H(+) [RHEA:13985]
Step 5 of 5: threonine synthase (EC 4.2.3.1). Genes: AQJ30_22790 (A0A101QTV6)
  O-phospho-L-homoserine + H2O = L-threonine + phosphate [RHEA:10840]

Pathway: L-threonine biosynthesis (amino-acid biosynthesis) in Streptomyces longwoodensis.
